# ATP6V0E1
Organism: Homo sapiens
Evidence: text mining, prediction, high-throughput screens or automatic expansion of pathway diagrams; not curated as such by hand
Identifier: O15342
Protein name: V-type proton ATPase subunit e 1

Text-mined or predicted regulation:
Transcription factors without a cited paper, each regulates transcription of ATP6V0E1: CEBPA, CTCF, E2F4, EGR1, ESR1, ETS1, FOS, FOXA1, FOXP1, GATA2, GATA3, HNF4A, MITF, SPI1, STAT1, TFAP2C, TP53 [PAZAR, DoRothEA confidence D]; USF1 [ENCODE-proximal]